Organism: Anseongella ginsenosidimutans Gsoil 524, genome GCF_008033235.1 (Bacteroidota); 20 of 21 orthologous groups of one pathway present.

- RpsA, Ribosomal protein S1 (COG0539): FRZ59_RS10570 (WP_225975023.1, 734 aa)
- RpsB, Ribosomal protein S2 (COG0052): FRZ59_RS06460 (WP_132130111.1, 279 aa)
- RpsC, Ribosomal protein S3 (COG0092): FRZ59_RS18100 (WP_132130395.1, 252 aa)
- RpsD, Ribosomal protein S4 or related protein (COG0522): FRZ59_RS18000 (WP_132130414.1, 202 aa)
- RpsE, Ribosomal protein S5 (COG0098): FRZ59_RS18045 (WP_132130406.1, 172 aa)
- RpsF, Ribosomal protein S6 (COG0360): FRZ59_RS17405 (WP_132129715.1, 122 aa)
- RpsG, Ribosomal protein S7 (COG0049): FRZ59_RS18145 (WP_132130386.1, 155 aa)
- RpsH, Ribosomal protein S8 (COG0096): FRZ59_RS18060 (WP_132130403.1, 132 aa)
- RpsI, Ribosomal protein S9 (COG0103): FRZ59_RS06465 (WP_132130110.1, 128 aa)
- RpsJ, Ribosomal protein S10 (COG0051): FRZ59_RS18135 (WP_132130388.1, 101 aa)
- RpsK, Ribosomal protein S11 (COG0100): FRZ59_RS18005 (WP_132130413.1, 129 aa)
- RpsL, Ribosomal protein S12 (COG0048): FRZ59_RS18150 (WP_132130385.1, 125 aa)
- RpsM, Ribosomal protein S13 (COG0099): FRZ59_RS18010 (WP_132130412.1, 124 aa)
- RpsN, Ribosomal protein S14 (COG0199): FRZ59_RS18065 (WP_132130402.1, 89 aa)
- RpsO, Ribosomal protein S15P/S13E (COG0184): FRZ59_RS14960 (WP_132128612.1, 89 aa)
- RpsQ, Ribosomal protein S17 (COG0186): FRZ59_RS18085 (WP_132130398.1, 84 aa)
- RpsR, Ribosomal protein S18 (COG0238): FRZ59_RS17400 (WP_132129714.1, 88 aa)
- RpsS, Ribosomal protein S19 (COG0185): FRZ59_RS18110 (WP_132130393.1, 89 aa)
- RpsT, Ribosomal protein S20 (COG0268): FRZ59_RS08165 (WP_132129429.1, 84 aa)
- RpsU, Ribosomal protein S21 (COG0828): FRZ59_RS08235 (WP_132129483.1, 63 aa)
Not found in this genome: RpsP (COG0228)

Pathway or system: Ribosome 30S subunit.
